Transport, Outer Membrane Porin in Moheibacter sediminis CGMCC 1 12708
Subsystem of EMBL GEMs Moheibacter sediminis CGMCC 1 12708, a genome-scale metabolic model of Moheibacter sediminis CGMCC 1 12708. It holds 58 reactions and 6 genes.
The model file names no subsystems; reactions are grouped by the subsystem or pathway that their identifiers have in BiGG, VMH, KEGG or MetaCyc, so a group may be only a fragment of its pathway.

1. 4-hydroxy-benzyl alcohol transport via diffusion (extracellular to periplasm) (4HBAtex)
   4-Hydroxy-benzyl alcohol [extracellular space] <-> 4-Hydroxy-benzyl alcohol [periplasm]
   Genes: WP_084016432.1 or WP_084018428.1

2. Acetate transport via diffusion (extracellular to periplasm) (ACtex)
   Acetate [extracellular space] <-> Acetate [periplasm]
   Genes: WP_084016432.1 or WP_084018428.1

3. GlcNAc-anhMurNAc transport via diffusion (extracellular to periplasm) (ANHGMtex)
   N-Acetyl-D-glucosamine(anhydrous)N-Acetylmuramic acid [extracellular space] <-> N-Acetyl-D-glucosamine(anhydrous)N-Acetylmuramic acid [periplasm]

4. L-asparagine transport via diffusion (extracellular to periplasm) (ASNtex)
   L-Asparagine [extracellular space] <-> L-Asparagine [periplasm]

5. Arsenite transport via diffusion (extracellular to periplasm) (ASO3tex)
   Arsenite [extracellular space] <-> Arsenite [periplasm]

6. Butyrate transport via diffusion (extracellular to periplasm) (BUTtex)
   Butyrate (n-C4:0) [extracellular space] <-> Butyrate (n-C4:0) [periplasm]
   Genes: WP_084016432.1 or WP_084018428.1

7. Calcium (Ca+2) transport via diffusion (extracellular to periplasm) (CA2tex), EC 3.6.3.8
   Calcium [extracellular space] <-> Calcium [periplasm]
   Genes: WP_084016432.1 or WP_084018428.1

8. Cadmium (Cd+2) transport via diffusion (extracellular to periplasm) (CD2tex)
   Cadmium [extracellular space] <-> Cadmium [periplasm]
   Genes: WP_084016432.1 or WP_084018428.1

9. Chloride (Cl-1) transport via diffusion (extracellular to periplasm) (CLtex)
   Chloride [extracellular space] <-> Chloride [periplasm]
   Genes: WP_084016432.1 or WP_084018428.1

10. CO2 transport via diffusion (extracellular to periplasm) (CO2tex)
   CO2 [extracellular space] <-> CO2 [periplasm]
   Genes: WP_084016432.1 or WP_084018428.1

11. Cobalt (Co+2) transport via diffusion (extracellular to periplasm) (COBALT2tex)
   Co2+ [extracellular space] <-> Co2+ [periplasm]
   Genes: WP_084016432.1 or WP_084018428.1

12. Copper (Cu+2) transport via diffusion (extracellular to periplasm) (CU2tex)
   Cu2+ [extracellular space] <-> Cu2+ [periplasm]
   Genes: WP_084016432.1 or WP_084018428.1

13. Copper (Cu+1) transport via diffusion (extracellular to periplasm) (CUtex)
   Cu+ [extracellular space] <-> Cu+ [periplasm]
   Genes: WP_084016432.1 or WP_084018428.1

14. D-Alanine transport via diffusion (extracellular to periplasm) (DALAtex)
   D-Alanine [extracellular space] <-> D-Alanine [periplasm]

15. D-arabinose transport via diffusion (extracellular to periplasm) (DARBtex)
   D Arabinose [extracellular space] <-> D Arabinose [periplasm]
   Genes: WP_084015223.1

16. Deoxyguanosine transport via diffusion (extracellular to periplasm) (DGSNtex)
   Deoxyguanosine [extracellular space] <-> Deoxyguanosine [periplasm]

17. Deoxyinosine transport via diffusion (extracellular to periplasm) (DINStex)
   Deoxyinosine [extracellular space] <-> Deoxyinosine [periplasm]

18. Ethanol transport via diffusion (extracellular to periplasm) (ETOHtex)
   Ethanol [extracellular space] <-> Ethanol [periplasm]
   Genes: WP_084016432.1 or WP_084018428.1

19. Iron (II) transport via diffusion (extracellular to periplasm) (FE2tex)
   Fe2+ [extracellular space] <-> Fe2+ [periplasm]
   Genes: WP_084016432.1 or WP_084018428.1

20. Iron (III) transport via diffusion (extracellular to periplasm) (FE3tex)
   Fe3+ [extracellular space] <-> Fe3+ [periplasm]
   Genes: WP_084016432.1 or WP_084018428.1

21. Formate transport via diffusion (extracellular to periplasm) (FORtex)
   Formate [extracellular space] <-> Formate [periplasm]
   Genes: WP_084016432.1 or WP_084018428.1

22. Glycero-3-phosphoethanolamine transport via diffusion (extracellular to periplasm) (G3PEtex)
   Sn-Glycero-3-phosphoethanolamine [extracellular space] <-> Sn-Glycero-3-phosphoethanolamine [periplasm]

23. D-galactose transport via diffusion (extracellular to periplasm) (GALtex)
   D-Galactose [extracellular space] <-> D-Galactose [periplasm]

24. D-galacturonate transport via diffusion (extracellular to periplasm) (GALURtex)
   D-Galacturonate [extracellular space] <-> D-Galacturonate [periplasm]
   Genes: WP_084016432.1 or WP_084018428.1

25. D-glucuronat transport via diffusion (extracellular to periplasm) (GLCURtex)
   D-Glucuronate [extracellular space] <-> D-Glucuronate [periplasm]
   Genes: WP_084016432.1 or WP_084018428.1

26. L-glutamine transport via diffusion (extracellular to periplasm) (GLNtex)
   L-Glutamine [extracellular space] <-> L-Glutamine [periplasm]

27. Glycerol transport via diffusion (extracellular to periplasm) (GLYCtex)
   Glycerol [extracellular space] <-> Glycerol [periplasm]
   Genes: WP_084016432.1 or WP_084018428.1

28. Guanosine transport via diffusion (extracellular to periplasm) (GSNtex)
   Guanosine [extracellular space] <-> Guanosine [periplasm]

29. H2O transport via diffusion (extracellular to periplasm) (H2Otex)
   H2O [extracellular space] <-> H2O [periplasm]
   Genes: WP_084015255.1 or WP_084016432.1 or WP_084016650.1 or WP_084016654.1 or WP_084018428.1 (can also be spontaneous)

30. H2s transport via diffusion (extracellular to periplasm) (H2Stex)
   Hydrogen sulfide [extracellular space] <-> Hydrogen sulfide [periplasm]

31. Hydrogen transport via diffusion (extracellular to periplasm) (H2tex)
   H2 [extracellular space] <-> H2 [periplasm]
   Genes: WP_084016432.1 or WP_084018428.1

32. Proton transport via diffusion (extracellular to periplasm) (Htex)
   H+ [extracellular space] <-> H+ [periplasm]
   Genes: WP_084016432.1 or WP_084018428.1

33. Hypoxanthine transport via diffusion (extracellular to periplasm) (HYXNtex)
   Hypoxanthine [extracellular space] <-> Hypoxanthine [periplasm]
   Genes: WP_084016432.1 or WP_084018428.1

34. L-isoleucine transport via diffusion (extracellular to periplasm) (ILEtex)
   L-Isoleucine [extracellular space] <-> L-Isoleucine [periplasm]
   Genes: WP_084016432.1 or WP_084018428.1

35. Potassium transport via diffusion (extracellular to periplasm) (Ktex)
   Potassium [extracellular space] <-> Potassium [periplasm]
   Genes: WP_084016432.1 or WP_084018428.1

36. L-alanyl-L-glutamate transport via diffusion (extracellular to periplasm) (LALALGLUtex)
   L-alanine-L-glutamate [extracellular space] <-> L-alanine-L-glutamate [periplasm]

37. L-leucine transport via diffusion (extracellular to periplasm) (LEUtex)
   L-Leucine [extracellular space] <-> L-Leucine [periplasm]
   Genes: WP_084016432.1 or WP_084018428.1

38. Methanol transport via diffusion (extracellular to periplasm) (MEOHtex)
   Methanol [extracellular space] <-> Methanol [periplasm]
   Genes: WP_084016432.1 or WP_084018428.1

39. L-methionine transport via diffusion (extracellular to periplasm) (METtex)
   L-Methionine [extracellular space] <-> L-Methionine [periplasm]

40. Magnesium (Mg+2) transport via diffusion (extracellular to periplasm) (MG2tex)
   Magnesium [extracellular space] <-> Magnesium [periplasm]
   Genes: WP_084016432.1 or WP_084018428.1

41. Manganese (Mn+2) transport via diffusion (extracellular to periplasm) (MNtex)
   Mn2+ [extracellular space] <-> Mn2+ [periplasm]
   Genes: WP_084016432.1 or WP_084018428.1

42. Sodium transport via diffusion (extracellular to periplasm) (NAtex)
   Sodium [extracellular space] <-> Sodium [periplasm]
   Genes: WP_084016432.1 or WP_084018428.1

43. Ammonia transport via diffusion (extracellular to periplasm) (NH4tex)
   Ammonium [extracellular space] <-> Ammonium [periplasm]
   Genes: WP_084016432.1 or WP_084018428.1 (can also be spontaneous)

44. Nickel transport via diffusion (extracellular to periplasm) (NI2tex)
   Nickel [extracellular space] <-> Nickel [periplasm]
   Genes: WP_084016432.1 or WP_084018428.1

45. Nitrite transport via diffusion (extracellular to periplasm) (NO2tex)
   Nitrite [extracellular space] <-> Nitrite [periplasm]
   Genes: WP_084016432.1 or WP_084018428.1

46. Nitrate transport via diffusion (extracellular to periplasm) (NO3tex)
   Nitrate [extracellular space] <-> Nitrate [periplasm]
   Genes: WP_084016432.1 or WP_084018428.1

47. Phosphate transport via diffusion (extracellular to periplasm) (PItex)
   Phosphate [extracellular space] <-> Phosphate [periplasm]
   Genes: WP_084016432.1 or WP_084018428.1

48. Propionate transport via diffusion (PPAtex)
   Propionate (n-C3:0) [extracellular space] <-> Propionate (n-C3:0) [periplasm]
   Genes: WP_084016432.1 or WP_084018428.1

49. L-Prolinylglycine transport via diffusion (extracellular to periplasm) (PROGLYtex)
   L-Prolinylglycine [extracellular space] <-> L-Prolinylglycine [periplasm]

50. Pyruvate transport via diffusion (extracellular to periplasm) (PYRtex)
   Pyruvate [extracellular space] <-> Pyruvate [periplasm]
   Genes: WP_084016432.1 or WP_084018428.1

51. Shikimate transport via diffusion (extracellular to periplasm) (SKMtex)
   Shikimate [extracellular space] <-> Shikimate [periplasm]

52. Sulfite transport via diffusion (extracellular to periplasm) (SO3tex)
   Sulfite [extracellular space] <-> Sulfite [periplasm]
   Genes: WP_084016432.1 or WP_084018428.1

53. Sulfate transport via diffusion (extracellular to periplasm) (SO4tex)
   Sulfate [extracellular space] <-> Sulfate [periplasm]
   Genes: WP_084016432.1 or WP_084018428.1

54. Taurine transport via diffusion (extracellular to periplasm) (TAURtex)
   Taurine [extracellular space] <-> Taurine [periplasm]
   Genes: WP_084016432.1 or WP_084018428.1

55. Thiosulfate transport via diffusion (extracellular to periplasm) (TSULtex)
   Thiosulfate [extracellular space] <-> Thiosulfate [periplasm]
   Genes: WP_084016432.1 or WP_084018428.1

56. L-valine transport via diffusion (extracellular to periplasm) (VALtex)
   L-Valine [extracellular space] <-> L-Valine [periplasm]
   Genes: WP_084016432.1 or WP_084018428.1

57. D-xylose transport via diffusion (extracellular to periplasm) (XYLtex)
   D-Xylose [extracellular space] <-> D-Xylose [periplasm]

58. Zinc (Zn+2) transport via diffusion (extracellular to periplasm) (Zn2tex)
   Zinc [extracellular space] <-> Zinc [periplasm]
   Genes: WP_084016432.1 or WP_084018428.1

Genes: WP_084016432.1, WP_084018428.1, WP_084015223.1, WP_084015255.1, WP_084016650.1, WP_084016654.1